Organism: Frateuria terrea. Proteins placed by automatic annotation (unreviewed entries).

Member: enoyl-[acyl-carrier-protein] reductase (NADH) (EC 1.3.1.9). Genes: SAMN04487997_1814 (A0A1H6TZA1)
  a 2,3-saturated acyl-[ACP] + NAD(+) = a (2E)-enoyl-[ACP] + NADH + H(+) [RHEA:10240]
Member: beta-ketoacyl-[acyl-carrier-protein] synthase III (EC 2.3.1.180). Genes: fabH (SAMN04487997_3501, A0A1H6ZG61)
  malonyl-[ACP] + acetyl-CoA + H(+) = 3-oxobutanoyl-[ACP] + CO2 + CoA [RHEA:12080]
Member: 3-oxoacyl-[acyl-carrier-protein] reductase (EC 1.1.1.100). Genes: SAMN04487997_3499 (A0A1H6Z729)
  a (3R)-hydroxyacyl-[ACP] + NADP(+) = a 3-oxoacyl-[ACP] + NADPH + H(+) [RHEA:17397]
Member: beta-ketoacyl-[acyl-carrier-protein] synthase I (EC 2.3.1.41); beta-ketoacyl-[acyl-carrier-protein] synthase II (EC 2.3.1.179). Genes: SAMN04487997_3497 (A0A1H6ZDL6)
  a fatty acyl-[ACP] + malonyl-[ACP] + H(+) = a 3-oxoacyl-[ACP] + holo-[ACP] + CO2 [RHEA:22836]
  (9Z)-hexadecenoyl-[ACP] + malonyl-[ACP] + H(+) = 3-oxo-(11Z)-octadecenoyl-[ACP] + holo-[ACP] + CO2 [RHEA:55040]
Other members. Genes: SAMN04487997_0651 (A0A1H6QXG5), SAMN04487997_2244 (A0A1H6VDK1), SAMN04487997_2622 (A0A1H6WJA9), SAMN04487997_2822 (A0A1H6X6E4), acpP (SAMN04487997_3498, A0A1H6Z2J0)

Pathway: fatty acid biosynthesis (lipid metabolism) in Frateuria terrea.
